Organism: Caldimonas brevitalea. Proteins placed by automatic annotation (unreviewed entries).

Member: anhydro-N-acetylmuramic acid kinase (EC 2.7.1.170). Genes: anmK (AAW51_4814, A0A0G3BY86)
  1,6-anhydro-N-acetyl-beta-muramate + ATP + H2O = N-acetyl-D-muramate 6-phosphate + ADP + H(+) [RHEA:24952]

Pathway: 1,6-anhydro-N-acetylmuramate degradation (amino-sugar metabolism) in Caldimonas brevitalea.
